Regulon: augustus_masked-scaffold5089-abinit-gene-1.7 targets (part 1 of 8)
Species: Eragrostis tef
Database: PlantRegMap
Method: promoter scan with the factor's binding motif, no further support

Genes with the motif in their promoter (6146):
augustus_masked-C8426787-abinit-gene-0.0, augustus_masked-C8523853-abinit-gene-0.0, augustus_masked-scaffold10015-abinit-gene-0.6, augustus_masked-scaffold1007-abinit-gene-0.13, augustus_masked-scaffold1008-abinit-gene-1.3, augustus_masked-scaffold10268-abinit-gene-0.0, augustus_masked-scaffold10268-abinit-gene-0.7, augustus_masked-scaffold1028-abinit-gene-2.4, augustus_masked-scaffold10287-abinit-gene-0.7, augustus_masked-scaffold1031-abinit-gene-0.5, augustus_masked-scaffold1039-abinit-gene-0.9, augustus_masked-scaffold1042-abinit-gene-0.4, augustus_masked-scaffold10437-abinit-gene-0.8, augustus_masked-scaffold105-abinit-gene-2.1, augustus_masked-scaffold105-abinit-gene-6.8, augustus_masked-scaffold1057-abinit-gene-0.1, augustus_masked-scaffold10582-abinit-gene-0.3, augustus_masked-scaffold10607-abinit-gene-0.2, augustus_masked-scaffold10643-abinit-gene-0.2, augustus_masked-scaffold1065-abinit-gene-0.7, augustus_masked-scaffold10665-abinit-gene-0.1, augustus_masked-scaffold1068-abinit-gene-0.7, augustus_masked-scaffold1068-abinit-gene-2.0, augustus_masked-scaffold10706-abinit-gene-0.3, augustus_masked-scaffold1073-abinit-gene-2.3,
augustus_masked-scaffold1075-abinit-gene-0.3, augustus_masked-scaffold10791-abinit-gene-0.10, augustus_masked-scaffold10818-abinit-gene-1.2, augustus_masked-scaffold10879-abinit-gene-0.3, augustus_masked-scaffold10896-abinit-gene-0.5, augustus_masked-scaffold109-abinit-gene-0.7, augustus_masked-scaffold1090-abinit-gene-0.4, augustus_masked-scaffold1092-abinit-gene-1.6, augustus_masked-scaffold1092-abinit-gene-1.7, augustus_masked-scaffold10960-abinit-gene-0.1, augustus_masked-scaffold1109-abinit-gene-1.5, augustus_masked-scaffold1118-abinit-gene-2.2, augustus_masked-scaffold11190-abinit-gene-0.13, augustus_masked-scaffold11367-abinit-gene-0.13, augustus_masked-scaffold114-abinit-gene-0.2, augustus_masked-scaffold1146-abinit-gene-1.10, augustus_masked-scaffold11497-abinit-gene-0.2, augustus_masked-scaffold1153-abinit-gene-1.0, augustus_masked-scaffold1156-abinit-gene-1.0, augustus_masked-scaffold1173-abinit-gene-0.7, augustus_masked-scaffold1178-abinit-gene-0.1, augustus_masked-scaffold118-abinit-gene-0.6, augustus_masked-scaffold11803-abinit-gene-0.1, augustus_masked-scaffold1182-abinit-gene-0.7, augustus_masked-scaffold11922-abinit-gene-0.9,
augustus_masked-scaffold1197-abinit-gene-0.3, augustus_masked-scaffold1197-abinit-gene-2.6, augustus_masked-scaffold11982-abinit-gene-0.3, augustus_masked-scaffold11984-abinit-gene-0.0, augustus_masked-scaffold1201-abinit-gene-0.0, augustus_masked-scaffold1210-abinit-gene-0.3, augustus_masked-scaffold1211-abinit-gene-0.7, augustus_masked-scaffold12170-abinit-gene-0.1, augustus_masked-scaffold12256-abinit-gene-0.2, augustus_masked-scaffold12362-abinit-gene-0.2, augustus_masked-scaffold1257-abinit-gene-0.10, augustus_masked-scaffold1261-abinit-gene-1.0, augustus_masked-scaffold1265-abinit-gene-0.9, augustus_masked-scaffold12654-abinit-gene-0.0, augustus_masked-scaffold1280-abinit-gene-0.12, augustus_masked-scaffold1280-abinit-gene-1.8, augustus_masked-scaffold1289-abinit-gene-0.0, augustus_masked-scaffold1292-abinit-gene-1.14, augustus_masked-scaffold12946-abinit-gene-0.5, augustus_masked-scaffold1302-abinit-gene-3.1, augustus_masked-scaffold13024-abinit-gene-0.1, augustus_masked-scaffold1309-abinit-gene-2.13, augustus_masked-scaffold1322-abinit-gene-0.0, augustus_masked-scaffold1326-abinit-gene-0.2, augustus_masked-scaffold1326-abinit-gene-1.1,
augustus_masked-scaffold1327-abinit-gene-4.3, augustus_masked-scaffold133-abinit-gene-0.7, augustus_masked-scaffold13355-abinit-gene-0.1, augustus_masked-scaffold13355-abinit-gene-0.2, augustus_masked-scaffold13406-abinit-gene-0.2, augustus_masked-scaffold1342-abinit-gene-0.3, augustus_masked-scaffold13420-abinit-gene-0.1, augustus_masked-scaffold1345-abinit-gene-0.11, augustus_masked-scaffold13740-abinit-gene-0.1, augustus_masked-scaffold140-abinit-gene-0.0, augustus_masked-scaffold1425-abinit-gene-0.9, augustus_masked-scaffold1433-abinit-gene-3.3, augustus_masked-scaffold1433-abinit-gene-3.4, augustus_masked-scaffold14432-abinit-gene-0.1, augustus_masked-scaffold14504-abinit-gene-0.1, augustus_masked-scaffold14684-abinit-gene-0.0, augustus_masked-scaffold14689-abinit-gene-0.3, augustus_masked-scaffold1497-abinit-gene-0.4, augustus_masked-scaffold1502-abinit-gene-0.1, augustus_masked-scaffold1510-abinit-gene-0.9, augustus_masked-scaffold1522-abinit-gene-0.7, augustus_masked-scaffold15326-abinit-gene-0.6, augustus_masked-scaffold1536-abinit-gene-1.1, augustus_masked-scaffold1559-abinit-gene-0.0, augustus_masked-scaffold15706-abinit-gene-0.11,
augustus_masked-scaffold15893-abinit-gene-0.0, augustus_masked-scaffold1596-abinit-gene-0.1, augustus_masked-scaffold16000-abinit-gene-0.4, augustus_masked-scaffold1603-abinit-gene-0.6, augustus_masked-scaffold161-abinit-gene-0.3, augustus_masked-scaffold161-abinit-gene-0.5, augustus_masked-scaffold1629-abinit-gene-1.11, augustus_masked-scaffold1669-abinit-gene-1.5, augustus_masked-scaffold16733-abinit-gene-0.5, augustus_masked-scaffold1697-abinit-gene-3.3, augustus_masked-scaffold174-abinit-gene-0.1, augustus_masked-scaffold17571-abinit-gene-0.0, augustus_masked-scaffold17594-abinit-gene-0.0, augustus_masked-scaffold181-abinit-gene-0.5, augustus_masked-scaffold1817-abinit-gene-0.1, augustus_masked-scaffold1822-abinit-gene-1.1, augustus_masked-scaffold1823-abinit-gene-0.7, augustus_masked-scaffold1882-abinit-gene-1.10, augustus_masked-scaffold1886-abinit-gene-0.2, augustus_masked-scaffold1905-abinit-gene-0.15, augustus_masked-scaffold1910-abinit-gene-0.7, augustus_masked-scaffold1929-abinit-gene-0.5, augustus_masked-scaffold1946-abinit-gene-1.14, augustus_masked-scaffold1946-abinit-gene-1.17, augustus_masked-scaffold1962-abinit-gene-0.14,
augustus_masked-scaffold1962-abinit-gene-0.15, augustus_masked-scaffold1976-abinit-gene-0.3, augustus_masked-scaffold1994-abinit-gene-0.7, augustus_masked-scaffold203-abinit-gene-1.3, augustus_masked-scaffold2031-abinit-gene-0.5, augustus_masked-scaffold204-abinit-gene-0.11, augustus_masked-scaffold2042-abinit-gene-3.6, augustus_masked-scaffold20444-abinit-gene-0.0, augustus_masked-scaffold2049-abinit-gene-1.2, augustus_masked-scaffold2053-abinit-gene-0.1, augustus_masked-scaffold2055-abinit-gene-0.10, augustus_masked-scaffold2085-abinit-gene-2.8, augustus_masked-scaffold20862-abinit-gene-0.0, augustus_masked-scaffold2088-abinit-gene-0.4, augustus_masked-scaffold2091-abinit-gene-0.1, augustus_masked-scaffold2112-abinit-gene-2.5, augustus_masked-scaffold2118-abinit-gene-1.0, augustus_masked-scaffold2138-abinit-gene-0.4, augustus_masked-scaffold2141-abinit-gene-0.7, augustus_masked-scaffold2145-abinit-gene-0.0, augustus_masked-scaffold2150-abinit-gene-0.1, augustus_masked-scaffold2153-abinit-gene-0.5, augustus_masked-scaffold2155-abinit-gene-3.3, augustus_masked-scaffold2163-abinit-gene-1.16, augustus_masked-scaffold217-abinit-gene-1.9,
augustus_masked-scaffold2175-abinit-gene-0.0, augustus_masked-scaffold2179-abinit-gene-0.8, augustus_masked-scaffold21999-abinit-gene-0.0, augustus_masked-scaffold22024-abinit-gene-0.0, augustus_masked-scaffold2204-abinit-gene-1.5, augustus_masked-scaffold22110-abinit-gene-0.0, augustus_masked-scaffold2212-abinit-gene-0.11, augustus_masked-scaffold22164-abinit-gene-0.0, augustus_masked-scaffold2218-abinit-gene-0.2, augustus_masked-scaffold2224-abinit-gene-1.19, augustus_masked-scaffold2227-abinit-gene-1.1, augustus_masked-scaffold2244-abinit-gene-3.0, augustus_masked-scaffold2254-abinit-gene-0.4, augustus_masked-scaffold2287-abinit-gene-0.3, augustus_masked-scaffold2290-abinit-gene-1.3, augustus_masked-scaffold2312-abinit-gene-0.10, augustus_masked-scaffold2327-abinit-gene-1.4, augustus_masked-scaffold2397-abinit-gene-3.8, augustus_masked-scaffold2404-abinit-gene-0.1, augustus_masked-scaffold2406-abinit-gene-0.2, augustus_masked-scaffold2407-abinit-gene-0.1, augustus_masked-scaffold2422-abinit-gene-0.3, augustus_masked-scaffold2426-abinit-gene-1.6, augustus_masked-scaffold243-abinit-gene-1.5, augustus_masked-scaffold2444-abinit-gene-0.9,
augustus_masked-scaffold2447-abinit-gene-1.2, augustus_masked-scaffold2449-abinit-gene-0.0, augustus_masked-scaffold2449-abinit-gene-0.2, augustus_masked-scaffold2452-abinit-gene-1.2, augustus_masked-scaffold252-abinit-gene-1.0, augustus_masked-scaffold2525-abinit-gene-0.11, augustus_masked-scaffold2530-abinit-gene-1.2, augustus_masked-scaffold2544-abinit-gene-0.1, augustus_masked-scaffold2546-abinit-gene-0.1, augustus_masked-scaffold2551-abinit-gene-1.1, augustus_masked-scaffold2557-abinit-gene-1.1, augustus_masked-scaffold2566-abinit-gene-0.1, augustus_masked-scaffold2567-abinit-gene-0.1, augustus_masked-scaffold2576-abinit-gene-0.1, augustus_masked-scaffold2600-abinit-gene-1.2, augustus_masked-scaffold2606-abinit-gene-1.1, augustus_masked-scaffold2631-abinit-gene-0.1, augustus_masked-scaffold2641-abinit-gene-1.1, augustus_masked-scaffold2649-abinit-gene-0.4, augustus_masked-scaffold2694-abinit-gene-2.9, augustus_masked-scaffold271-abinit-gene-2.9, augustus_masked-scaffold2714-abinit-gene-1.9, augustus_masked-scaffold2735-abinit-gene-0.2, augustus_masked-scaffold2780-abinit-gene-0.5, augustus_masked-scaffold2790-abinit-gene-1.7,
augustus_masked-scaffold2812-abinit-gene-0.1, augustus_masked-scaffold2814-abinit-gene-0.6, augustus_masked-scaffold2824-abinit-gene-0.0, augustus_masked-scaffold2838-abinit-gene-1.1, augustus_masked-scaffold2850-abinit-gene-0.5, augustus_masked-scaffold2850-abinit-gene-0.6, augustus_masked-scaffold2868-abinit-gene-0.4, augustus_masked-scaffold2871-abinit-gene-1.12, augustus_masked-scaffold2873-abinit-gene-0.8, augustus_masked-scaffold288-abinit-gene-1.3, augustus_masked-scaffold2909-abinit-gene-1.2, augustus_masked-scaffold2910-abinit-gene-2.5, augustus_masked-scaffold2913-abinit-gene-2.4, augustus_masked-scaffold2914-abinit-gene-1.14, augustus_masked-scaffold2950-abinit-gene-0.3, augustus_masked-scaffold2976-abinit-gene-1.0, augustus_masked-scaffold2986-abinit-gene-0.1, augustus_masked-scaffold30-abinit-gene-0.9, augustus_masked-scaffold3009-abinit-gene-0.9, augustus_masked-scaffold3028-abinit-gene-0.6, augustus_masked-scaffold304-abinit-gene-3.3, augustus_masked-scaffold3058-abinit-gene-0.2, augustus_masked-scaffold3058-abinit-gene-0.5, augustus_masked-scaffold3062-abinit-gene-0.0, augustus_masked-scaffold3068-abinit-gene-0.0,
augustus_masked-scaffold3091-abinit-gene-3.2, augustus_masked-scaffold3100-abinit-gene-0.2, augustus_masked-scaffold3105-abinit-gene-0.3, augustus_masked-scaffold3140-abinit-gene-0.6, augustus_masked-scaffold3167-abinit-gene-0.4, augustus_masked-scaffold3179-abinit-gene-0.0, augustus_masked-scaffold319-abinit-gene-1.6, augustus_masked-scaffold3211-abinit-gene-0.7, augustus_masked-scaffold3211-abinit-gene-1.1, augustus_masked-scaffold3213-abinit-gene-1.1, augustus_masked-scaffold3229-abinit-gene-0.0, augustus_masked-scaffold3234-abinit-gene-0.11, augustus_masked-scaffold3250-abinit-gene-0.8, augustus_masked-scaffold3267-abinit-gene-2.13, augustus_masked-scaffold3276-abinit-gene-0.4, augustus_masked-scaffold3286-abinit-gene-0.12, augustus_masked-scaffold3286-abinit-gene-0.3, augustus_masked-scaffold3290-abinit-gene-0.3, augustus_masked-scaffold3316-abinit-gene-0.2, augustus_masked-scaffold3337-abinit-gene-0.5, augustus_masked-scaffold3344-abinit-gene-0.7, augustus_masked-scaffold3345-abinit-gene-0.1, augustus_masked-scaffold337-abinit-gene-0.2, augustus_masked-scaffold3370-abinit-gene-0.0, augustus_masked-scaffold3371-abinit-gene-0.0,
augustus_masked-scaffold3412-abinit-gene-2.2, augustus_masked-scaffold3420-abinit-gene-0.11, augustus_masked-scaffold3435-abinit-gene-0.11, augustus_masked-scaffold344-abinit-gene-1.5, augustus_masked-scaffold3450-abinit-gene-0.8, augustus_masked-scaffold346-abinit-gene-2.9, augustus_masked-scaffold3506-abinit-gene-1.0, augustus_masked-scaffold3548-abinit-gene-0.7, augustus_masked-scaffold3569-abinit-gene-0.10, augustus_masked-scaffold357-abinit-gene-0.11, augustus_masked-scaffold3571-abinit-gene-0.7, augustus_masked-scaffold3578-abinit-gene-2.6, augustus_masked-scaffold3582-abinit-gene-0.3, augustus_masked-scaffold362-abinit-gene-0.5, augustus_masked-scaffold362-abinit-gene-1.5, augustus_masked-scaffold3648-abinit-gene-1.3, augustus_masked-scaffold366-abinit-gene-1.6, augustus_masked-scaffold3668-abinit-gene-1.2, augustus_masked-scaffold368-abinit-gene-0.6, augustus_masked-scaffold3685-abinit-gene-2.2, augustus_masked-scaffold375-abinit-gene-0.2, augustus_masked-scaffold375-abinit-gene-1.5, augustus_masked-scaffold3770-abinit-gene-0.0, augustus_masked-scaffold3774-abinit-gene-2.4, augustus_masked-scaffold3795-abinit-gene-1.2,
augustus_masked-scaffold3813-abinit-gene-1.4, augustus_masked-scaffold3816-abinit-gene-0.5, augustus_masked-scaffold3838-abinit-gene-0.1, augustus_masked-scaffold3846-abinit-gene-0.0, augustus_masked-scaffold386-abinit-gene-0.0, augustus_masked-scaffold386-abinit-gene-0.2, augustus_masked-scaffold3861-abinit-gene-1.0, augustus_masked-scaffold389-abinit-gene-0.10, augustus_masked-scaffold390-abinit-gene-0.10, augustus_masked-scaffold3908-abinit-gene-2.2, augustus_masked-scaffold3911-abinit-gene-0.2, augustus_masked-scaffold3928-abinit-gene-0.1, augustus_masked-scaffold3958-abinit-gene-0.1, augustus_masked-scaffold398-abinit-gene-1.22, augustus_masked-scaffold3997-abinit-gene-1.3, augustus_masked-scaffold4-abinit-gene-1.8, augustus_masked-scaffold4033-abinit-gene-1.1, augustus_masked-scaffold404-abinit-gene-4.11, augustus_masked-scaffold4168-abinit-gene-0.7, augustus_masked-scaffold42-abinit-gene-0.7, augustus_masked-scaffold42-abinit-gene-0.8, augustus_masked-scaffold4237-abinit-gene-0.2, augustus_masked-scaffold4241-abinit-gene-0.6, augustus_masked-scaffold4289-abinit-gene-0.3, augustus_masked-scaffold4314-abinit-gene-0.8,
augustus_masked-scaffold4318-abinit-gene-1.7, augustus_masked-scaffold4340-abinit-gene-0.2, augustus_masked-scaffold4342-abinit-gene-0.8, augustus_masked-scaffold4349-abinit-gene-2.4, augustus_masked-scaffold4349-abinit-gene-2.5, augustus_masked-scaffold435-abinit-gene-1.12, augustus_masked-scaffold4353-abinit-gene-1.2, augustus_masked-scaffold4367-abinit-gene-0.4, augustus_masked-scaffold4376-abinit-gene-0.0, augustus_masked-scaffold4404-abinit-gene-0.6, augustus_masked-scaffold4414-abinit-gene-0.5, augustus_masked-scaffold4447-abinit-gene-0.4, augustus_masked-scaffold446-abinit-gene-0.9, augustus_masked-scaffold447-abinit-gene-0.2, augustus_masked-scaffold4500-abinit-gene-0.7, augustus_masked-scaffold4566-abinit-gene-1.8, augustus_masked-scaffold4578-abinit-gene-0.10, augustus_masked-scaffold462-abinit-gene-3.12, augustus_masked-scaffold4637-abinit-gene-1.7, augustus_masked-scaffold467-abinit-gene-0.3, augustus_masked-scaffold4678-abinit-gene-0.0, augustus_masked-scaffold4696-abinit-gene-1.0, augustus_masked-scaffold47-abinit-gene-1.4, augustus_masked-scaffold4752-abinit-gene-1.1, augustus_masked-scaffold4779-abinit-gene-0.2,
augustus_masked-scaffold4829-abinit-gene-0.16, augustus_masked-scaffold4842-abinit-gene-0.8, augustus_masked-scaffold4853-abinit-gene-0.0, augustus_masked-scaffold4872-abinit-gene-0.3, augustus_masked-scaffold4904-abinit-gene-1.1, augustus_masked-scaffold494-abinit-gene-1.2, augustus_masked-scaffold4966-abinit-gene-0.0, augustus_masked-scaffold4983-abinit-gene-0.8, augustus_masked-scaffold5002-abinit-gene-0.10, augustus_masked-scaffold5018-abinit-gene-1.6, augustus_masked-scaffold5020-abinit-gene-2.10, augustus_masked-scaffold5040-abinit-gene-0.12, augustus_masked-scaffold5060-abinit-gene-1.2, augustus_masked-scaffold512-abinit-gene-1.9, augustus_masked-scaffold5129-abinit-gene-0.3, augustus_masked-scaffold5147-abinit-gene-0.7, augustus_masked-scaffold5148-abinit-gene-0.2, augustus_masked-scaffold5153-abinit-gene-0.10, augustus_masked-scaffold520-abinit-gene-1.14, augustus_masked-scaffold5207-abinit-gene-0.2, augustus_masked-scaffold5208-abinit-gene-0.2, augustus_masked-scaffold5214-abinit-gene-1.4, augustus_masked-scaffold5236-abinit-gene-0.2, augustus_masked-scaffold5277-abinit-gene-0.0, augustus_masked-scaffold5283-abinit-gene-0.10,
augustus_masked-scaffold5285-abinit-gene-0.3, augustus_masked-scaffold5297-abinit-gene-0.1, augustus_masked-scaffold53-abinit-gene-0.7, augustus_masked-scaffold5306-abinit-gene-0.5, augustus_masked-scaffold5347-abinit-gene-1.1, augustus_masked-scaffold535-abinit-gene-0.2, augustus_masked-scaffold5358-abinit-gene-0.3, augustus_masked-scaffold538-abinit-gene-0.1, augustus_masked-scaffold5380-abinit-gene-0.5, augustus_masked-scaffold5434-abinit-gene-0.5, augustus_masked-scaffold5482-abinit-gene-1.0, augustus_masked-scaffold553-abinit-gene-1.2, augustus_masked-scaffold554-abinit-gene-1.7, augustus_masked-scaffold555-abinit-gene-1.5, augustus_masked-scaffold5558-abinit-gene-0.0, augustus_masked-scaffold5560-abinit-gene-0.6, augustus_masked-scaffold5567-abinit-gene-1.10, augustus_masked-scaffold5569-abinit-gene-0.1, augustus_masked-scaffold561-abinit-gene-1.14, augustus_masked-scaffold5635-abinit-gene-1.2, augustus_masked-scaffold5638-abinit-gene-0.11, augustus_masked-scaffold5645-abinit-gene-0.3, augustus_masked-scaffold568-abinit-gene-0.12, augustus_masked-scaffold572-abinit-gene-1.11, augustus_masked-scaffold5727-abinit-gene-0.5,
augustus_masked-scaffold5739-abinit-gene-0.0, augustus_masked-scaffold5742-abinit-gene-1.1, augustus_masked-scaffold5744-abinit-gene-0.5, augustus_masked-scaffold5752-abinit-gene-0.3, augustus_masked-scaffold5830-abinit-gene-1.4, augustus_masked-scaffold5841-abinit-gene-1.3, augustus_masked-scaffold5851-abinit-gene-1.0, augustus_masked-scaffold586-abinit-gene-0.3, augustus_masked-scaffold587-abinit-gene-0.2, augustus_masked-scaffold5889-abinit-gene-0.4, augustus_masked-scaffold5946-abinit-gene-0.0, augustus_masked-scaffold5995-abinit-gene-0.7, augustus_masked-scaffold6039-abinit-gene-0.1, augustus_masked-scaffold6040-abinit-gene-0.0, augustus_masked-scaffold6040-abinit-gene-1.2, augustus_masked-scaffold6059-abinit-gene-0.3, augustus_masked-scaffold6062-abinit-gene-0.3, augustus_masked-scaffold610-abinit-gene-3.5, augustus_masked-scaffold6153-abinit-gene-0.11, augustus_masked-scaffold6153-abinit-gene-0.4, augustus_masked-scaffold6167-abinit-gene-1.3, augustus_masked-scaffold6170-abinit-gene-0.13, augustus_masked-scaffold62-abinit-gene-0.0, augustus_masked-scaffold6281-abinit-gene-0.7, augustus_masked-scaffold6319-abinit-gene-0.1,
augustus_masked-scaffold6372-abinit-gene-0.3, augustus_masked-scaffold6383-abinit-gene-2.3, augustus_masked-scaffold6398-abinit-gene-0.2, augustus_masked-scaffold6418-abinit-gene-0.0, augustus_masked-scaffold6447-abinit-gene-0.1, augustus_masked-scaffold652-abinit-gene-0.3, augustus_masked-scaffold6535-abinit-gene-0.6, augustus_masked-scaffold6538-abinit-gene-0.2, augustus_masked-scaffold654-abinit-gene-0.6, augustus_masked-scaffold6546-abinit-gene-0.7, augustus_masked-scaffold6556-abinit-gene-0.9, augustus_masked-scaffold6561-abinit-gene-0.0, augustus_masked-scaffold6721-abinit-gene-0.0, augustus_masked-scaffold6770-abinit-gene-0.3, augustus_masked-scaffold6799-abinit-gene-0.1, augustus_masked-scaffold6831-abinit-gene-0.9, augustus_masked-scaffold6847-abinit-gene-0.10, augustus_masked-scaffold6914-abinit-gene-0.0, augustus_masked-scaffold6969-abinit-gene-0.15, augustus_masked-scaffold699-abinit-gene-3.5, augustus_masked-scaffold710-abinit-gene-0.8, augustus_masked-scaffold712-abinit-gene-0.3, augustus_masked-scaffold7128-abinit-gene-1.2, augustus_masked-scaffold7134-abinit-gene-0.3, augustus_masked-scaffold7136-abinit-gene-0.0,
augustus_masked-scaffold7156-abinit-gene-0.5, augustus_masked-scaffold718-abinit-gene-1.1, augustus_masked-scaffold718-abinit-gene-1.3, augustus_masked-scaffold721-abinit-gene-0.2, augustus_masked-scaffold7214-abinit-gene-0.6, augustus_masked-scaffold7241-abinit-gene-0.4, augustus_masked-scaffold7301-abinit-gene-0.3, augustus_masked-scaffold7335-abinit-gene-0.3, augustus_masked-scaffold7349-abinit-gene-0.0, augustus_masked-scaffold7379-abinit-gene-0.12, augustus_masked-scaffold7431-abinit-gene-0.0, augustus_masked-scaffold747-abinit-gene-0.5, augustus_masked-scaffold7549-abinit-gene-0.1, augustus_masked-scaffold7562-abinit-gene-0.4, augustus_masked-scaffold7619-abinit-gene-0.6, augustus_masked-scaffold7657-abinit-gene-0.0, augustus_masked-scaffold7686-abinit-gene-1.15, augustus_masked-scaffold7784-abinit-gene-0.1, augustus_masked-scaffold779-abinit-gene-0.9, augustus_masked-scaffold7819-abinit-gene-0.4, augustus_masked-scaffold7856-abinit-gene-0.3, augustus_masked-scaffold7858-abinit-gene-0.1, augustus_masked-scaffold7880-abinit-gene-1.0, augustus_masked-scaffold7924-abinit-gene-0.7, augustus_masked-scaffold7924-abinit-gene-0.9,
augustus_masked-scaffold7931-abinit-gene-0.6, augustus_masked-scaffold7933-abinit-gene-0.1, augustus_masked-scaffold7972-abinit-gene-0.1, augustus_masked-scaffold798-abinit-gene-0.5, augustus_masked-scaffold7989-abinit-gene-0.3, augustus_masked-scaffold8012-abinit-gene-1.0, augustus_masked-scaffold803-abinit-gene-1.10, augustus_masked-scaffold804-abinit-gene-0.4, augustus_masked-scaffold8087-abinit-gene-1.6, augustus_masked-scaffold8096-abinit-gene-0.4, augustus_masked-scaffold8110-abinit-gene-0.1, augustus_masked-scaffold813-abinit-gene-2.1, augustus_masked-scaffold816-abinit-gene-1.14, augustus_masked-scaffold816-abinit-gene-2.0, augustus_masked-scaffold8235-abinit-gene-0.5, augustus_masked-scaffold8240-abinit-gene-0.4, augustus_masked-scaffold827-abinit-gene-0.9, augustus_masked-scaffold8292-abinit-gene-0.2, augustus_masked-scaffold8332-abinit-gene-0.4, augustus_masked-scaffold8343-abinit-gene-0.1, augustus_masked-scaffold8360-abinit-gene-0.5, augustus_masked-scaffold8436-abinit-gene-0.0, augustus_masked-scaffold8478-abinit-gene-0.7, augustus_masked-scaffold8545-abinit-gene-0.6, augustus_masked-scaffold8554-abinit-gene-0.10,
augustus_masked-scaffold858-abinit-gene-0.1, augustus_masked-scaffold867-abinit-gene-0.1, augustus_masked-scaffold8707-abinit-gene-0.2, augustus_masked-scaffold8749-abinit-gene-0.4, augustus_masked-scaffold875-abinit-gene-0.3, augustus_masked-scaffold8753-abinit-gene-0.5, augustus_masked-scaffold8772-abinit-gene-0.6, augustus_masked-scaffold879-abinit-gene-1.8, augustus_masked-scaffold880-abinit-gene-1.0, augustus_masked-scaffold8800-abinit-gene-0.2, augustus_masked-scaffold8933-abinit-gene-0.1, augustus_masked-scaffold8934-abinit-gene-2.0, augustus_masked-scaffold894-abinit-gene-0.1, augustus_masked-scaffold8973-abinit-gene-0.0, augustus_masked-scaffold907-abinit-gene-0.2, augustus_masked-scaffold9087-abinit-gene-0.7, augustus_masked-scaffold9092-abinit-gene-0.0, augustus_masked-scaffold9117-abinit-gene-0.0, augustus_masked-scaffold914-abinit-gene-1.6, augustus_masked-scaffold9162-abinit-gene-0.14, augustus_masked-scaffold9193-abinit-gene-0.1, augustus_masked-scaffold921-abinit-gene-1.0, augustus_masked-scaffold9223-abinit-gene-0.3, augustus_masked-scaffold9223-abinit-gene-0.4, augustus_masked-scaffold9310-abinit-gene-0.0,
augustus_masked-scaffold9560-abinit-gene-0.7, augustus_masked-scaffold9608-abinit-gene-0.2, augustus_masked-scaffold9734-abinit-gene-0.1, augustus_masked-scaffold981-abinit-gene-2.12, augustus_masked-scaffold984-abinit-gene-2.1, augustus_masked-scaffold9863-abinit-gene-0.8, augustus_masked-scaffold9972-abinit-gene-0.8, maker-C8371169-snap-gene-0.1, maker-C8434505-augustus-gene-0.2, maker-C8456277-augustus-gene-0.1, maker-C8475457-snap-gene-0.3, maker-C8501475-snap-gene-0.3, maker-C8526643-augustus-gene-0.2, maker-C8529029-snap-gene-0.2, maker-C8547299-snap-gene-0.2, maker-C8550379-augustus-gene-0.2, maker-scaffold100-augustus-gene-0.32, maker-scaffold100-snap-gene-0.42, maker-scaffold100-snap-gene-1.56, maker-scaffold100-snap-gene-1.59, maker-scaffold10002-augustus-gene-0.44, maker-scaffold10002-snap-gene-0.52, maker-scaffold1001-augustus-gene-0.31, maker-scaffold1001-snap-gene-0.41, maker-scaffold1001-snap-gene-0.42,
maker-scaffold1001-snap-gene-1.11, maker-scaffold1002-augustus-gene-0.23, maker-scaffold10022-augustus-gene-0.16, maker-scaffold1003-snap-gene-1.41, maker-scaffold1004-snap-gene-1.33, maker-scaffold10041-augustus-gene-0.21, maker-scaffold10044-snap-gene-0.34, maker-scaffold10045-augustus-gene-0.7, maker-scaffold1005-snap-gene-0.25, maker-scaffold10056-augustus-gene-0.13, maker-scaffold10056-snap-gene-0.18, maker-scaffold10065-snap-gene-0.17, maker-scaffold1007-augustus-gene-0.39, maker-scaffold1007-augustus-gene-1.45, maker-scaffold1007-snap-gene-0.46, maker-scaffold1008-augustus-gene-0.40, maker-scaffold10091-snap-gene-0.26, maker-scaffold101-augustus-gene-0.26, maker-scaffold101-snap-gene-0.29, maker-scaffold1011-snap-gene-0.30, maker-scaffold1012-snap-gene-1.16, maker-scaffold1013-augustus-gene-1.14, maker-scaffold1013-snap-gene-0.30, maker-scaffold1013-snap-gene-0.33, maker-scaffold10135-snap-gene-0.10,
maker-scaffold10156-snap-gene-0.3, maker-scaffold1017-augustus-gene-0.22, maker-scaffold1017-augustus-gene-0.23, maker-scaffold10178-augustus-gene-0.20, maker-scaffold10178-snap-gene-0.23, maker-scaffold10181-augustus-gene-0.13, maker-scaffold10187-snap-gene-0.51, maker-scaffold10189-snap-gene-0.19, maker-scaffold1019-augustus-gene-0.34, maker-scaffold1020-snap-gene-0.45, maker-scaffold10208-augustus-gene-0.39, maker-scaffold1022-snap-gene-0.28, maker-scaffold1022-snap-gene-2.14, maker-scaffold10224-snap-gene-0.19, maker-scaffold10225-snap-gene-0.22, maker-scaffold10228-snap-gene-0.15, maker-scaffold10228-snap-gene-0.16, maker-scaffold1023-augustus-gene-0.40, maker-scaffold1023-augustus-gene-1.20, maker-scaffold1023-snap-gene-0.47, maker-scaffold10230-snap-gene-0.9, maker-scaffold10243-snap-gene-0.17, maker-scaffold10250-augustus-gene-0.39, maker-scaffold1026-snap-gene-0.25, maker-scaffold10268-augustus-gene-0.30,
maker-scaffold10268-snap-gene-0.37, maker-scaffold1027-augustus-gene-1.36, maker-scaffold10273-augustus-gene-0.23, maker-scaffold1028-augustus-gene-2.29, maker-scaffold1028-augustus-gene-2.36, maker-scaffold1028-snap-gene-0.39, maker-scaffold1028-snap-gene-2.40, maker-scaffold10284-augustus-gene-0.43, maker-scaffold10287-augustus-gene-0.35, maker-scaffold10287-augustus-gene-0.37, maker-scaffold10289-augustus-gene-1.31, maker-scaffold10289-snap-gene-0.24, maker-scaffold1029-snap-gene-0.28, maker-scaffold1029-snap-gene-0.29, maker-scaffold1029-snap-gene-0.30, maker-scaffold103-snap-gene-0.51, maker-scaffold103-snap-gene-0.54, maker-scaffold1030-snap-gene-0.25, maker-scaffold10318-snap-gene-0.25, maker-scaffold1033-augustus-gene-0.26, maker-scaffold1033-augustus-gene-0.29, maker-scaffold1033-snap-gene-0.33, maker-scaffold10335-snap-gene-0.13, maker-scaffold10340-augustus-gene-0.14, maker-scaffold10341-augustus-gene-0.11,
maker-scaffold10341-snap-gene-0.13, maker-scaffold10347-augustus-gene-0.20, maker-scaffold10347-snap-gene-1.25, maker-scaffold10348-snap-gene-0.16, maker-scaffold10365-augustus-gene-0.32, maker-scaffold1037-augustus-gene-0.28, maker-scaffold1037-snap-gene-0.32, maker-scaffold10387-augustus-gene-0.13, maker-scaffold1039-augustus-gene-0.39, maker-scaffold1039-augustus-gene-2.36, maker-scaffold1039-augustus-gene-3.43, maker-scaffold1039-augustus-gene-3.52, maker-scaffold1039-snap-gene-0.50, maker-scaffold1039-snap-gene-2.42, maker-scaffold1039-snap-gene-2.48, maker-scaffold1039-snap-gene-2.52, maker-scaffold1039-snap-gene-3.66, maker-scaffold1039-snap-gene-4.22, maker-scaffold1039-snap-gene-4.25, maker-scaffold10390-snap-gene-0.23, maker-scaffold10391-augustus-gene-0.16, maker-scaffold10392-augustus-gene-0.17, maker-scaffold1040-augustus-gene-0.23, maker-scaffold10402-snap-gene-0.11, maker-scaffold1042-snap-gene-0.34,
maker-scaffold10432-augustus-gene-0.16, maker-scaffold10434-snap-gene-0.12, maker-scaffold10438-snap-gene-0.7, maker-scaffold1045-snap-gene-0.28, maker-scaffold10471-snap-gene-0.27, maker-scaffold10471-snap-gene-0.28, maker-scaffold10493-augustus-gene-0.10, maker-scaffold10493-augustus-gene-0.9, maker-scaffold105-augustus-gene-1.42, maker-scaffold105-augustus-gene-1.45, maker-scaffold105-augustus-gene-1.48, maker-scaffold105-augustus-gene-1.49, maker-scaffold105-augustus-gene-2.47, maker-scaffold105-augustus-gene-4.48, maker-scaffold105-augustus-gene-5.57, maker-scaffold105-snap-gene-0.33, maker-scaffold105-snap-gene-1.56, maker-scaffold105-snap-gene-2.62, maker-scaffold105-snap-gene-2.68, maker-scaffold105-snap-gene-3.52, maker-scaffold105-snap-gene-6.44, maker-scaffold1050-augustus-gene-0.39, maker-scaffold1050-snap-gene-0.50, maker-scaffold1050-snap-gene-0.51, maker-scaffold10508-augustus-gene-0.19,
maker-scaffold10508-snap-gene-0.30, maker-scaffold1051-augustus-gene-0.48, maker-scaffold1051-augustus-gene-0.56, maker-scaffold10514-augustus-gene-0.26, maker-scaffold10514-augustus-gene-0.30, maker-scaffold10514-snap-gene-0.31, maker-scaffold1052-augustus-gene-1.49, maker-scaffold10524-augustus-gene-0.15, maker-scaffold10541-snap-gene-0.12, maker-scaffold10559-augustus-gene-0.24, maker-scaffold10559-augustus-gene-0.26, maker-scaffold1056-augustus-gene-1.34, maker-scaffold1056-augustus-gene-1.35, maker-scaffold10560-augustus-gene-0.33, maker-scaffold1057-snap-gene-0.20, maker-scaffold1057-snap-gene-1.46, maker-scaffold1057-snap-gene-1.49, maker-scaffold10575-augustus-gene-0.7, maker-scaffold1058-augustus-gene-0.7, maker-scaffold1058-augustus-gene-0.8, maker-scaffold10582-augustus-gene-0.23, maker-scaffold10585-augustus-gene-0.27, maker-scaffold10598-augustus-gene-0.33, maker-scaffold10599-augustus-gene-0.8, maker-scaffold106-augustus-gene-0.25
